Organism: Marchantia polymorpha
Source: MapMan bin assignment (MapMan store resource 538)

Component RPT1 (1):
mapoly0031s0139

Component RPN13 (1):
mapoly0011s0124

Component RPT2 (1):
mapoly0170s0030

Component RPT3 (1):
mapoly0008s0139

Component RPT4 (1):
mapoly0009s0112

Component RPT5 (1):
mapoly0085s0078

Component RPT6 (1):
mapoly0005s0178

Component RPN1 (1):
mapoly0136s0010

Component RPN2 (1):
mapoly0034s0048

Component RPN10 (1):
mapoly0084s0054

MapMan bin: Protein homeostasis > ubiquitin-proteasome system > 26S proteasome > 19S regulatory particle > base subcomplex
Identifier: 19.2.5.2.1
Parent bin: Protein homeostasis > ubiquitin-proteasome system > 26S proteasome > 19S regulatory particle
Child terms with annotated genes: Protein homeostasis > ubiquitin-proteasome system > 26S proteasome > 19S regulatory particle > base subcomplex > regulatory component RPT1 (1); Protein homeostasis > ubiquitin-proteasome system > 26S proteasome > 19S regulatory particle > base subcomplex > regulatory component RPN13 (1); Protein homeostasis > ubiquitin-proteasome system > 26S proteasome > 19S regulatory particle > base subcomplex > regulatory component RPT2 (1); Protein homeostasis > ubiquitin-proteasome system > 26S proteasome > 19S regulatory particle > base subcomplex > regulatory component RPT3 (1); Protein homeostasis > ubiquitin-proteasome system > 26S proteasome > 19S regulatory particle > base subcomplex > regulatory component RPT4 (1); Protein homeostasis > ubiquitin-proteasome system > 26S proteasome > 19S regulatory particle > base subcomplex > regulatory component RPT5 (1); Protein homeostasis > ubiquitin-proteasome system > 26S proteasome > 19S regulatory particle > base subcomplex > regulatory component RPT6 (1); Protein homeostasis > ubiquitin-proteasome system > 26S proteasome > 19S regulatory particle > base subcomplex > regulatory component RPN1 (1); Protein homeostasis > ubiquitin-proteasome system > 26S proteasome > 19S regulatory particle > base subcomplex > regulatory component RPN2 (1); Protein homeostasis > ubiquitin-proteasome system > 26S proteasome > 19S regulatory particle > base subcomplex > regulatory component RPN10 (1)
